Isopentenyl diphosphate biosynthesis via DXP pathway in Thioalkalivibrio versutus

Class: Isoprenoid biosynthesis. Proteins placed by automatic annotation (unreviewed entries).

Sub-pathway: isopentenyl diphosphate from 1-deoxy-D-xylulose 5-phosphate
Step 1 of 6: 1-deoxy-D-xylulose-5-phosphate reductoisomerase (EC 1.1.1.267). Genes: dxr (TVD_07255, A0A0G3G6T7)
  2-C-methyl-D-erythritol 4-phosphate + NADP(+) = 1-deoxy-D-xylulose 5-phosphate + NADPH + H(+) [RHEA:13717]
Step 2 of 6: 2-C-methyl-D-erythritol 4-phosphate cytidylyltransferase (EC 2.7.7.60). Genes: ispD (TVD_07140, A0A0G3G1U8)
  2-C-methyl-D-erythritol 4-phosphate + CTP + H(+) = 4-CDP-2-C-methyl-D-erythritol + diphosphate [RHEA:13429]
Step 3 of 6: 4-(cytidine 5'-diphospho)-2-C-methyl-D-erythritol kinase (EC 2.7.1.148). Genes: ispE (TVD_12090, A0A0G3GC92)
  4-CDP-2-C-methyl-D-erythritol + ATP = 4-CDP-2-C-methyl-D-erythritol 2-phosphate + ADP + H(+) [RHEA:18437]
Step 4 of 6: 2-C-methyl-D-erythritol 2,4-cyclodiphosphate synthase (EC 4.6.1.12). Genes: ispF (TVD_07135, A0A0G3G457)
  4-CDP-2-C-methyl-D-erythritol 2-phosphate = 2-C-methyl-D-erythritol 2,4-cyclic diphosphate + CMP [RHEA:23864]
Step 5 of 6: (E)-4-hydroxy-3-methylbut-2-enyl-diphosphate synthase (flavodoxin) (EC 1.17.7.3). Genes: ispG (TVD_09720, A0A0G3G7W6)
  (2E)-4-hydroxy-3-methylbut-2-enyl diphosphate + oxidized [flavodoxin] + H2O + 2 H(+) = 2-C-methyl-D-erythritol 2,4-cyclic diphosphate + reduced [flavodoxin] [RHEA:43604]
Step 6 of 6: 4-hydroxy-3-methylbut-2-enyl diphosphate reductase (EC 1.17.7.4). Genes: ispH (TVD_00555, A0A0G3FY95)
  isopentenyl diphosphate + 2 oxidized [2Fe-2S]-[ferredoxin] + H2O = (2E)-4-hydroxy-3-methylbut-2-enyl diphosphate + 2 reduced [2Fe-2S]-[ferredoxin] + 2 H(+) [RHEA:24488]
  dimethylallyl diphosphate + 2 oxidized [2Fe-2S]-[ferredoxin] + H2O = (2E)-4-hydroxy-3-methylbut-2-enyl diphosphate + 2 reduced [2Fe-2S]-[ferredoxin] + 2 H(+) [RHEA:24825]
